D-ribose degradation in Carlito syrichta

Class: Carbohydrate metabolism. Proteins placed by automatic annotation (unreviewed entries).

Sub-pathway: D-ribose 5-phosphate from beta-D-ribopyranose
Step 2 of 2: ribokinase (EC 2.7.1.15). Genes: RBKS (A0A1U7UFA0)
  D-ribose + ATP = D-ribose 5-phosphate + ADP + H(+) [RHEA:13697]
